Fructose and mannose metabolism - Neorhizobium galegae bv. officinalis bv. officinalis HAMBI 1141
KEGG pathway ngl00051
Organism: Neorhizobium galegae bv. officinalis bv. officinalis HAMBI 1141 (Prokaryotes > Bacteria > Alphaproteobacteria > Neorhizobium)
Derived from the reference map by orthology, which does not show that the pathway is active here.
Class: Metabolism > Carbohydrate metabolism

## GDP-L-Fuc biosynthesis, GDP-Man => GDP-L-Fuc (module M01016, complete in this genome)
Step 1: GDP-mannose => GDP-4-dehydro-6-deoxy-D-mannose. GDP-mannose <=> GDP-4-dehydro-6-deoxy-D-mannose + H2O (R00888, EC 4.2.1.47). Catalysed by GDPmannose 4,6-dehydratase: bme9 (RG1141_CH11610).
Step 2: GDP-4-dehydro-6-deoxy-D-mannose => GDP-L-fucose. GDP-L-fucose + NADP+ <=> GDP-4-dehydro-6-deoxy-D-mannose + NADPH + H+ (R05692, EC 1.1.1.271). Catalysed by GDP-L-fucose synthase: RG1141_CH11620.

## GDP-Man biosynthesis, Man => GDP-Man (module M01015, partly present)
Step 1: D-Mannose => D-Mannose 6-phosphate. Reaction R01326. No gene is listed for this step.
Step 2: D-Mannose 6-phosphate <=> D-Mannose 1-phosphate (R01818, EC 5.4.2.8). Catalysed by phosphomannomutase: RG1141_CH43210.
Step 3: D-Mannose 1-phosphate => GDP-mannose. GTP + D-Mannose 1-phosphate <=> Diphosphate + GDP-mannose (R00885, EC 2.7.7.13). Catalysed by mannose-1-phosphate guanylyltransferase: RG1141_CH43200.

## Further reactions
D-Fructose => D-Fructose 6-phosphate. ATP + D-Fructose <=> ADP + D-Fructose 6-phosphate (R00760, EC 2.7.1.4). Catalysed by fructokinase: RG1141_CH00880.
D-Fructose 6-phosphate <=> D-Fructose 1,6-bisphosphate. Diphosphate + D-Fructose 6-phosphate <=> Orthophosphate + D-Fructose 1,6-bisphosphate (R00764, EC 2.7.1.90). Catalysed by diphosphate-dependent phosphofructokinase: RG1141_CH21120.
D-Fructose 1,6-bisphosphate <=> D-Glyceraldehyde 3-phosphate. D-Fructose 1,6-bisphosphate <=> Glycerone phosphate + D-Glyceraldehyde 3-phosphate (R01068, EC 4.1.2.13). Catalysed by fructose-bisphosphate aldolase, class I: RG1141_CH29510; fructose-bisphosphate aldolase, class II: RG1141_PA11280.
D-Glyceraldehyde 3-phosphate <=> Glycerone phosphate (R01015, EC 5.3.1.1). Catalysed by triosephosphate isomerase (TIM): RG1141_CH18100.
D-Fructose 1-phosphate <=> Glycerone phosphate + D-Glyceraldehyde (R02568, EC 4.1.2.13). Catalysed by fructose-bisphosphate aldolase, class I: RG1141_CH29510; fructose-bisphosphate aldolase, class II: RG1141_PA11280.
D-Mannose => D-Mannose 6-phosphate. Protein N(pi)-phospho-L-histidine + D-Mannose <=> Protein histidine + D-Mannose 6-phosphate (R02630, EC 2.7.1.191). Catalysed by mannose PTS system EIIA component: RG1141_CH40170.
(Alginate)n <=> Oligouronide with 4-deoxy-alpha-L-erythro-hex-4-enopyranuronosyl group (R03706, EC 4.2.2.3). Catalysed by poly(beta-D-mannuronate) lyase: RG1141_CH35940.
L-Rhamnose <=> L-Rhamnulose (R02437, EC 5.3.1.14). Catalysed by L-rhamnose isomerase / sugar isomerase: RG1141_CH34200.
alpha-D-Glucose <=> D-Fructose (R00878, EC 5.3.1.5). Catalysed by xylose isomerase: RG1141_PA02900, RG1141_CH31240.
L-Fucose => L-Fucono-1,5-lactone. L-Fucose + NAD+ <=> L-Fucono-1,5-lactone + NADH + H+ (R08926, EC 1.1.1.122). Catalysed by D-threo-aldose 1-dehydrogenase: RG1141_PA05350.
L-Fucono-1,5-lactone => L-Fuconate. L-Fucono-1,5-lactone + H2O <=> L-Fuconate (R10689, EC 3.1.1.120). Catalysed by L-fucono-1,5-lactonase: RG1141_PA05340.
L-Fuconate => 2-Dehydro-3-deoxy-L-fuconate. L-Fuconate <=> 2-Dehydro-3-deoxy-L-fuconate + H2O (R03688, EC 4.2.1.68). Catalysed by L-fuconate dehydratase: RG1141_PA05300.
2-Dehydro-3-deoxy-L-fuconate => 2,4-Diketo-3-deoxy-L-fuconate. 2-Dehydro-3-deoxy-L-fuconate + NAD+ <=> 2,4-Diketo-3-deoxy-L-fuconate + NADH + H+ (R10690, EC 1.1.1.434). Catalysed by 2-dehydro-3-deoxy-L-fuconate 4-dehydrogenase: RG1141_PA05310.
Mannitol <=> D-Fructose. Mannitol + NAD+ <=> D-Fructose + NADH + H+ (R00868, EC 1.1.1.67). Catalysed by mannitol 2-dehydrogenase: RG1141_CH31520.
D-Mannitol 1-phosphate <=> Mannitol. D-Mannitol 1-phosphate + H2O <=> Mannitol + Orthophosphate (R02167, EC 3.1.3.22). Catalysed by mannitol-1-/sugar-/sorbitol-6-phosphatase: RG1141_CH19840.

## Modules complete in this genome
GDP-L-Fuc biosynthesis, GDP-Man => GDP-L-Fuc (M01016)
